Organism: Pan paniscus
Source: Rat Genome Database Pathway Ontology annotations
Evidence codes: ISO sequence orthology

Genes annotated directly (4):
- CSAD (cysteine sulfinic acid decarboxylase): ISO PMID:20162368
- CDO1 (cysteine dioxygenase type 1): ISO PMID:20162368
- CTH (cystathionine gamma-lyase): ISO from SMPDB; ISO PMID:20162368
- CBS (cystathionine beta-synthase): ISO from SMPDB; ISO PMID:20162368

Pathway: transsulfuration pathway of homocysteine metabolism
The transulfuration pathway is one of the two routes of homocysteine metabolism. It allows for the transfer of sulfur from methionine to cysteine. 70% of cysteine is then converted to glutathione and the remainder ends up as either taurine or pyruvate and sulfate.
Identifier: PW:0000400
Parent terms: part of homocysteine metabolic pathway
